Organism: Beta vulgaris subsp. vulgaris
Source: MapMan bin assignment (MapMan store resource 534)

Component EPL1 (1):
bv9_219120_kjzt

Component EAF6 (2):
bv3_049070_dfci, bv5_121100_jkix

Component HAM (1):
bv1_000450_jfiq

Methylation reader component ING1 (2):
bv2_024140_qpfw, bv3_056270_wimf

MapMan bin: Chromatin organisation > post-translational histone modification > histone acetylation > NuA4 histone acetyltransferase complex > Piccolo module
Identifier: 12.3.2.1.1
Parent bin: Chromatin organisation > post-translational histone modification > histone acetylation > NuA4 histone acetyltransferase complex
Child terms with annotated genes: Chromatin organisation > post-translational histone modification > histone acetylation > NuA4 histone acetyltransferase complex > Piccolo module > component EPL1 (1); Chromatin organisation > post-translational histone modification > histone acetylation > NuA4 histone acetyltransferase complex > Piccolo module > component EAF6 (2); Chromatin organisation > post-translational histone modification > histone acetylation > NuA4 histone acetyltransferase complex > Piccolo module > acetyltransferase component HAM (1); Chromatin organisation > post-translational histone modification > histone acetylation > NuA4 histone acetyltransferase complex > Piccolo module > methylation reader component ING1 (2)
